Organism: Mizugakiibacter sediminis. Proteins placed by automatic annotation (unreviewed entries).

Member: alpha,alpha-trehalose-phosphate synthase (UDP-forming) (EC 2.4.1.15). Genes: MBSD_n0356 (A0A0K8QJM7)
  D-glucose 6-phosphate + UDP-alpha-D-glucose = alpha,alpha-trehalose 6-phosphate + UDP + H(+) [RHEA:18889]
Member: trehalose-phosphatase (EC 3.1.3.12). Genes: MBSD_n0354 (A0A0K8QK38)
  alpha,alpha-trehalose 6-phosphate + H2O = alpha,alpha-trehalose + phosphate [RHEA:23420]

Pathway: trehalose biosynthesis (glycan biosynthesis) in Mizugakiibacter sediminis.
